Pathway: Riboflavin metabolism - Acidithiobacillus ferruginosus
KEGG pathway afer00740
Organism: Acidithiobacillus ferruginosus (Prokaryotes > Bacteria > other Pseudomonadota > Acidithiobacillus)
Projected from a reference pathway through KEGG orthologs, so not all of it need apply to this organism.
Only part of this genome's gene assignments is listed here.
Class: Metabolism > Metabolism of cofactors and vitamins

[Reactions]
GTP => 2,5-Diamino-6-(5-phospho-D-ribosylamino)pyrimidin-4(3H)-one. GTP + 4 H2O <=> Formate + 2,5-Diamino-6-(5-phospho-D-ribosylamino)pyrimidin-4(3H)-one + 2 Orthophosphate (R00425, EC 3.5.4.25). Catalysed by 3,4-dihydroxy 2-butanone 4-phosphate synthase / GTP cyclohydrolase II: ribB (HF292_002240).
D-Ribulose 5-phosphate => L-3,4-Dihydroxybutan-2-one 4-phosphate. D-Ribulose 5-phosphate <=> L-3,4-Dihydroxybutan-2-one 4-phosphate + Formate (R07281, EC 4.1.99.12). Catalysed by 3,4-dihydroxy 2-butanone 4-phosphate synthase / GTP cyclohydrolase II: ribB.
5-Amino-6-(1-D-ribitylamino)uracil + L-3,4-Dihydroxybutan-2-one 4-phosphate => 6,7-Dimethyl-8-(D-ribityl)lumazine. 5-Amino-6-(1-D-ribitylamino)uracil + L-3,4-Dihydroxybutan-2-one 4-phosphate <=> 6,7-Dimethyl-8-(D-ribityl)lumazine + 2 H2O + Orthophosphate (R04457, EC 2.5.1.78). Catalysed by 6,7-dimethyl-8-ribityllumazine synthase: ribE (HF292_002245).
